Glutathione metabolism in Selaginella moellendorffii

Class: Sulfur metabolism. Proteins placed by automatic annotation (unreviewed entries).

Member: glutathione gamma-glutamate hydrolase (EC 3.4.19.13); gamma-glutamyltransferase (EC 2.3.2.2). Genes: SELMODRAFT_438309 (D8QVY2), SELMODRAFT_419937 (D8SA21)
  glutathione + H2O = L-cysteinylglycine + L-glutamate [RHEA:28807]
  an S-substituted glutathione + H2O = an S-substituted L-cysteinylglycine + L-glutamate [RHEA:59468]
  an N-terminal (5-L-glutamyl)-[peptide] + an alpha-amino acid = 5-L-glutamyl amino acid + an N-terminal L-alpha-aminoacyl-[peptide] [RHEA:23904]
